MapMan bin: Redox homeostasis > thiol-based redox regulation > peroxiredoxin activities
Species: Trochodendron aralioides
Database: MapMan bin assignment (PLAZA 5.0)
Identifier: 10.4.2
Parent bin: Redox homeostasis > thiol-based redox regulation
Child terms with annotated genes: Redox homeostasis > thiol-based redox regulation > peroxiredoxin activities > typical 2-Cys peroxiredoxin (2-CysPrx) (3); Redox homeostasis > thiol-based redox regulation > peroxiredoxin activities > 1-Cys peroxiredoxin (1-CysPrx) (1); Redox homeostasis > thiol-based redox regulation > peroxiredoxin activities > type-2 peroxiredoxin (PrxII) (11)

Redox homeostasis > thiol-based redox regulation > peroxiredoxin activities > typical 2-Cys peroxiredoxin (2-CysPrx) (3):
- TAR623G1756
- TAR633G0344
- TAR369G0290

Redox homeostasis > thiol-based redox regulation > peroxiredoxin activities > 1-Cys peroxiredoxin (1-CysPrx) (1):
TAR362G0466

Redox homeostasis > thiol-based redox regulation > peroxiredoxin activities > type-2 peroxiredoxin (PrxII) (11):
- TAR365G0931
- TAR636G3377
- TAR636G1529
- TAR636G3167
- TAR636G2799
- TAR633G1376
- TAR636G0563
- TAR625G0833
- TAR626G0674
- TAR365G0327
- TAR636G1125
